A KEGG organism pathway
Organism: Lacticaseibacillus pabuli (Prokaryotes > Bacteria > Bacilli > Lacticaseibacillus)
Genes are placed on KEGG's reference pathway by orthology. The organism may not use every step.
Only part of this genome's gene assignments is listed here.

Genes:
rpoD (PQ472_06030): RNA polymerase primary sigma factor [K03086]

The pathway described above: Flagellar assembly - Lacticaseibacillus pabuli
KEGG pathway lpab02040
Class: Cellular Processes > Cell motility
